MapMan bin: Carbohydrate metabolism > starch metabolism > biosynthesis > starch synthase activities
Species: Eucalyptus grandis
Database: MapMan bin assignment (PLAZA 5.0)
Identifier: 3.2.2.4
Parent bin: Carbohydrate metabolism > starch metabolism > biosynthesis
Child terms with annotated genes: Carbohydrate metabolism > starch metabolism > biosynthesis > starch synthase activities > starch synthase (SSI) (1); Carbohydrate metabolism > starch metabolism > biosynthesis > starch synthase activities > starch synthase (SSII) (1); Carbohydrate metabolism > starch metabolism > biosynthesis > starch synthase activities > starch synthase (SSIII) (1); Carbohydrate metabolism > starch metabolism > biosynthesis > starch synthase activities > starch synthase (SSIV) (1); Carbohydrate metabolism > starch metabolism > biosynthesis > starch synthase activities > starch synthase (SS5) (1); Carbohydrate metabolism > starch metabolism > biosynthesis > starch synthase activities > granule-bound starch (amylose) synthase (1); Carbohydrate metabolism > starch metabolism > biosynthesis > starch synthase activities > amylose biosynthesis regulatory scaffold protein (1)

Carbohydrate metabolism > starch metabolism > biosynthesis > starch synthase activities > starch synthase (SSI) (1):
LOC104424514

Carbohydrate metabolism > starch metabolism > biosynthesis > starch synthase activities > starch synthase (SSII) (1):
LOC104421995

Carbohydrate metabolism > starch metabolism > biosynthesis > starch synthase activities > starch synthase (SSIII) (1):
- LOC104441404 (starch synthase 3, chloroplastic/amyloplastic)

Carbohydrate metabolism > starch metabolism > biosynthesis > starch synthase activities > starch synthase (SSIV) (1):
- LOC104440812 (probable starch synthase 4, chloroplastic/amyloplastic)

Carbohydrate metabolism > starch metabolism > biosynthesis > starch synthase activities > starch synthase (SS5) (1):
- LOC104414086 (probable starch synthase 4, chloroplastic/amyloplastic)

Carbohydrate metabolism > starch metabolism > biosynthesis > starch synthase activities > granule-bound starch (amylose) synthase (1):
- LOC104444119 (granule-bound starch synthase 1, chloroplastic/amyloplastic)

Carbohydrate metabolism > starch metabolism > biosynthesis > starch synthase activities > amylose biosynthesis regulatory scaffold protein (1):
LOC104422153
